Organism: Cystobacter fuscus DSM 2262. Proteins placed by automatic annotation (unreviewed entries).

Sub-pathway: 2,5-dioxopentanoate from D-glucarate
Step 1 of 2: glucarate dehydratase (EC 4.2.1.40). Genes: D187_007478 (S9NZ68)
  D-glucarate = 5-dehydro-4-deoxy-D-glucarate + H2O [RHEA:14573]
Step 2 of 2: 5-dehydro-4-deoxyglucarate dehydratase (EC 4.2.1.41). Genes: D187_007475 (S9QI76)
  5-dehydro-4-deoxy-D-glucarate + H(+) = 2,5-dioxopentanoate + CO2 + H2O [RHEA:24608]

Pathway: D-glucarate degradation (carbohydrate acid metabolism) in Cystobacter fuscus DSM 2262.
